L-lysine biosynthesis via DAP pathway in Neiella litorisoli

Class: Amino-acid biosynthesis. Proteins placed by automatic annotation (unreviewed entries).

Sub-pathway: (S)-tetrahydrodipicolinate from L-aspartate
Step 1 of 4: aspartate kinase (EC 2.7.2.4). Genes: IC617_06970 (A0A8J6QGS4)
  L-aspartate + ATP = 4-phospho-L-aspartate + ADP [RHEA:23776]
Step 1 of 4: aspartate kinase (EC 2.7.2.4); homoserine dehydrogenase (EC 1.1.1.3). Genes: thrA (IC617_14230, A0A8J6QRT8)
  L-aspartate + ATP = 4-phospho-L-aspartate + ADP [RHEA:23776]
  L-homoserine + NAD(+) = L-aspartate 4-semialdehyde + NADH + H(+) [RHEA:15757]
  L-homoserine + NADP(+) = L-aspartate 4-semialdehyde + NADPH + H(+) [RHEA:15761]
Step 1 of 4: aspartate kinase (EC 2.7.2.4); homoserine dehydrogenase (EC 1.1.1.3). Genes: metL (IC617_15915, A0A8J6UQC6)
  L-aspartate + ATP = 4-phospho-L-aspartate + ADP [RHEA:23776]
  L-homoserine + NADP(+) = L-aspartate 4-semialdehyde + NADPH + H(+) [RHEA:15761]
  L-homoserine + NAD(+) = L-aspartate 4-semialdehyde + NADH + H(+) [RHEA:15757]
Step 2 of 4: aspartate-semialdehyde dehydrogenase (EC 1.2.1.11). Genes: asd (IC617_07670, A0A8J6QRE4), asd (IC617_12645, A0A8J6QVC0)
  L-aspartate 4-semialdehyde + phosphate + NADP(+) = 4-phospho-L-aspartate + NADPH + H(+) [RHEA:24284]
Step 3 of 4: 4-hydroxy-tetrahydrodipicolinate synthase (EC 4.3.3.7). Genes: dapA (IC617_17370, A0A8J6UFQ4)
  L-aspartate 4-semialdehyde + pyruvate = (2S,4S)-4-hydroxy-2,3,4,5-tetrahydrodipicolinate + H2O + H(+) [RHEA:34171]
Step 4 of 4: 4-hydroxy-tetrahydrodipicolinate reductase (EC 1.17.1.8). Genes: dapB (IC617_14730, A0A8J6QM60)
  (S)-2,3,4,5-tetrahydrodipicolinate + NAD(+) + H2O = (2S,4S)-4-hydroxy-2,3,4,5-tetrahydrodipicolinate + NADH + H(+) [RHEA:35323]
  (S)-2,3,4,5-tetrahydrodipicolinate + NADP(+) + H2O = (2S,4S)-4-hydroxy-2,3,4,5-tetrahydrodipicolinate + NADPH + H(+) [RHEA:35331]

Sub-pathway: LL-2,6-diaminopimelate from (S)-tetrahydrodipicolinate (succinylase route)
Step 1 of 3: 2,3,4,5-tetrahydropyridine-2,6-dicarboxylate N-succinyltransferase (EC 2.3.1.117). Genes: dapD (IC617_07965, A0A8J6UIX2)
  (S)-2,3,4,5-tetrahydrodipicolinate + succinyl-CoA + H2O = (S)-2-succinylamino-6-oxoheptanedioate + CoA [RHEA:17325]
Step 3 of 3: succinyl-diaminopimelate desuccinylase (EC 3.5.1.18). Genes: dapE (IC617_17390, A0A8J6UJV6)
  N-succinyl-(2S,6S)-2,6-diaminopimelate + H2O = (2S,6S)-2,6-diaminopimelate + succinate [RHEA:22608]

Sub-pathway: DL-2,6-diaminopimelate from LL-2,6-diaminopimelate
Step 1 of 1: diaminopimelate epimerase (EC 5.1.1.7). Genes: dapF (IC617_01000, A0A8J6QNK5)
  (2S,6S)-2,6-diaminopimelate = meso-2,6-diaminopimelate [RHEA:15393]

Sub-pathway: L-lysine from DL-2,6-diaminopimelate
Step 1 of 1: diaminopimelate decarboxylase (EC 4.1.1.20). Genes: lysA (IC617_01005, A0A8J6QSQ7)
  meso-2,6-diaminopimelate + H(+) = L-lysine + CO2 [RHEA:15101]
